Organism: Eragrostis curvula
Source: MapMan bin assignment (PLAZA 5.0)

Genes assigned to this bin (1):
- EJB05_03888

MapMan bin: Cell cycle organisation > organellar DNA replication > DNA gyrase complex > subunit A
Identifier: 13.5.3.1
Parent bin: Cell cycle organisation > organellar DNA replication > DNA gyrase complex
